L-methionine biosynthesis via de novo pathway in Vannielia litorea

Class: Amino-acid biosynthesis. Proteins placed by automatic annotation (unreviewed entries).

Sub-pathway: L-homocysteine from O-succinyl-L-homoserine
Step 1 of 1. Genes: metZ (SAMN05444002_0823, A0A1N6EIH1)
  O-succinyl-L-homoserine + hydrogen sulfide = L-homocysteine + succinate [RHEA:27826]

Sub-pathway: L-homoserine from L-aspartate
Step 1 of 3: aspartate kinase (EC 2.7.2.4). Genes: SAMN05444002_0588 (A0A1N6ECG2)
  L-aspartate + ATP = 4-phospho-L-aspartate + ADP [RHEA:23776]
Step 2 of 3: aspartate-semialdehyde dehydrogenase (EC 1.2.1.11). Genes: asd (SAMN05444002_3979, A0A1N6IJS9)
  L-aspartate 4-semialdehyde + phosphate + NADP(+) = 4-phospho-L-aspartate + NADPH + H(+) [RHEA:24284]

Sub-pathway: L-methionine from L-homocysteine (MetH route)
Step 1 of 1: methionine synthase (EC 2.1.1.13). Genes: SAMN05444002_2471 (A0A1N6GGR1)
  (6S)-5-methyl-5,6,7,8-tetrahydrofolate + L-homocysteine = (6S)-5,6,7,8-tetrahydrofolate + L-methionine [RHEA:11172]

Sub-pathway: O-acetyl-L-homoserine from L-homoserine
Step 1 of 1: homoserine O-acetyltransferase (EC 2.3.1.31). Genes: metAA (SAMN05444002_1542, A0A1N6FBW3)
  L-homoserine + acetyl-CoA = O-acetyl-L-homoserine + CoA [RHEA:13701]

Not placed at a step:
Other members. Genes: SAMN05444002_1963 (A0A1N6FUE3)
